Polyketide sugar unit biosynthesis - Riemerella columbina
KEGG pathway rcl00523
Organism: Riemerella columbina (Prokaryotes > Bacteria > Bacteroidota > Riemerella)
Genes are placed on KEGG's reference pathway by orthology. The organism may not use every step.
Class: Metabolism > Metabolism of terpenoids and polyketides

dTDP-L-Rha biosynthesis, Glc-1P => dTDP-L-Rha (module M00793, complete in this genome):
1. D-Glucose 1-phosphate => dTDP-glucose. dTTP + D-Glucose 1-phosphate <=> Diphosphate + dTDP-glucose (R02328, EC 2.7.7.24). Catalysed by glucose-1-phosphate thymidylyltransferase: rfbA (NYR17_08350), NYR17_09435.
2. dTDP-glucose => dTDP-4-oxo-6-deoxy-D-glucose. dTDP-glucose <=> dTDP-4-oxo-6-deoxy-D-glucose + H2O (R06513, EC 4.2.1.46). Catalysed by dTDP-glucose 4,6-dehydratase: rfbB (NYR17_08355).
3. dTDP-4-oxo-6-deoxy-D-glucose <=> dTDP-4-dehydro-beta-L-rhamnose (R06514, EC 5.1.3.13). Catalysed by dTDP-4-dehydrorhamnose 3,5-epimerase: rfbC (NYR17_08360).
4. dTDP-4-dehydro-beta-L-rhamnose => dTDP-L-rhamnose. dTDP-L-rhamnose + NADP+ <=> dTDP-4-dehydro-beta-L-rhamnose + NADPH + H+ (R02777, EC 1.1.1.133). Catalysed by dTDP-4-dehydrorhamnose reductase: rfbD (NYR17_01675).

Modules complete in this genome:
* dTDP-L-Rha biosynthesis, Glc-1P => dTDP-L-Rha (M00793)
